Organism: Oryza brachyantha
Source: MapMan bin assignment (PLAZA 5.0)

Component ELF7/PAF1 (1):
- OB08G13670

Component VIP4/LEO1 (2):
LOC102717909, OB03G41650

Component VIP5/RTF1 (1):
OB12G21790

Component VIP6/CTR9 (1):
LOC102701888

Component CDC73/PHP (1):
- LOC102704687 (protein CDC73 homolog)

Component VIP3/SKI8 (1):
OB11G26490

MapMan bin: RNA biosynthesis > RNA polymerase II-dependent transcription > transcription elongation > PAF1C transcription initiation and elongation complex
Identifier: 15.3.5.1
Parent bin: RNA biosynthesis > RNA polymerase II-dependent transcription > transcription elongation
Child terms with annotated genes: RNA biosynthesis > RNA polymerase II-dependent transcription > transcription elongation > PAF1C transcription initiation and elongation complex > component ELF7/PAF1 (1); RNA biosynthesis > RNA polymerase II-dependent transcription > transcription elongation > PAF1C transcription initiation and elongation complex > component VIP4/LEO1 (2); RNA biosynthesis > RNA polymerase II-dependent transcription > transcription elongation > PAF1C transcription initiation and elongation complex > component VIP5/RTF1 (1); RNA biosynthesis > RNA polymerase II-dependent transcription > transcription elongation > PAF1C transcription initiation and elongation complex > component VIP6/CTR9 (1); RNA biosynthesis > RNA polymerase II-dependent transcription > transcription elongation > PAF1C transcription initiation and elongation complex > component CDC73/PHP (1); RNA biosynthesis > RNA polymerase II-dependent transcription > transcription elongation > PAF1C transcription initiation and elongation complex > component VIP3/SKI8 (1)
